# Protein biosynthesis > ribosome biogenesis > large ribosomal subunit (LSU) > LSU processome > pre-60S ribosomal subunit nuclear export > export factor (MRT4)

Organism: Amborella trichopoda
Source: MapMan bin assignment (PLAZA 5.0)

Genes assigned to this bin (2):
- ATR0085G001
- ATR0174G027

Identifier: 17.1.2.2.2.6
Parent bin: Protein biosynthesis > ribosome biogenesis > large ribosomal subunit (LSU) > LSU processome > pre-60S ribosomal subunit nuclear export
